Organism: Phyllostachys edulis
Source: MapMan bin assignment (PLAZA 5.0)

Genes assigned to this bin (13):
PH02Gene17236, PH02Gene19036, PH02Gene25301, PH02Gene03507, PH02Gene15318, PH02Gene16405, PH02Gene10930, PH02Gene21290, PH02Gene21746, PH02Gene00216, PH02Gene41702, PH02Gene12689, PH02Gene05911

MapMan bin: Protein modification > phosphorylation > protein serine/threonine phosphatase superfamily > PPP Fe-Zn-dependent phosphatase families > PP1-class phosphatase
Identifier: 18.4.25.1.1
Parent bin: Protein modification > phosphorylation > protein serine/threonine phosphatase superfamily > PPP Fe-Zn-dependent phosphatase families
